Cyanoamino acid metabolism - Butyrivibrio hungatei
KEGG pathway bhu00460
Organism: Butyrivibrio hungatei (Prokaryotes > Bacteria > Clostridia > Butyrivibrio)
Derived from the reference map by orthology, which does not show that the pathway is active here.
Class: Metabolism > Metabolism of other amino acids

Reactions
  L-Aspartate => L-Asparagine. ATP + L-Aspartate + Ammonia <=> AMP + Diphosphate + L-Asparagine (R00483, EC 6.3.1.1). Catalysed by aspartate--ammonia ligase: bhn_I0682.
  L-Asparagine => L-Aspartate. L-Asparagine + H2O <=> L-Aspartate + Ammonia (R00485, EC 3.5.1.1). Catalysed by L-asparaginase: bhn_I1752.
  Dhurrin => (S)-4-Hydroxymandelonitrile. Dhurrin + H2O <=> (S)-4-Hydroxymandelonitrile + beta-D-Glucose (R10035, EC 3.2.1.21). Catalysed by beta-glucosidase: bhn_I0706, bhn_I0707, bhn_I0180, bhn_I0189, bhn_III062; beta-glucosidase: bhn_I1940.
  Glycine <=> L-Serine. 5,10-Methylenetetrahydrofolate + Glycine + H2O <=> Tetrahydrofolate + L-Serine (R00945, EC 2.1.2.1). Catalysed by glycine hydroxymethyltransferase: bhn_I1641.
  Prunasin => Mandelonitrile. Prunasin + H2O <=> Mandelonitrile + D-Glucose (R02558, EC 3.2.1.21). Catalysed by beta-glucosidase: bhn_I0706, bhn_I0707, bhn_I0180, bhn_I0189, bhn_III062; beta-glucosidase: bhn_I1940.
  Amygdalin => Prunasin. Prunasin + D-Glucose <=> Amygdalin + H2O (R02985, EC 3.2.1.21). Catalysed by beta-glucosidase: bhn_I0706, bhn_I0707, bhn_I0180, bhn_I0189, bhn_III062; beta-glucosidase: bhn_I1940.
  Lotaustralin => (2R)-2-Hydroxy-2-methylbutanenitrile. Lotaustralin + H2O <=> (2R)-2-Hydroxy-2-methylbutanenitrile + beta-D-Glucose (R10039, EC 3.2.1.21). Catalysed by beta-glucosidase: bhn_I0706, bhn_I0707, bhn_I0180, bhn_I0189, bhn_III062; beta-glucosidase: bhn_I1940.
  Linamarin => Acetone cyanohydrin. Linamarin + H2O <=> Acetone cyanohydrin + beta-D-Glucose (R10040, EC 3.2.1.21). Catalysed by beta-glucosidase: bhn_I0706, bhn_I0707, bhn_I0180, bhn_I0189, bhn_III062; beta-glucosidase: bhn_I1940.
